Organism: Vespula germanica. Proteins placed by automatic annotation (unreviewed entries).

Other members. Genes: HZH68_004683 (A0A834KPD4)

Pathway: heparan sulfate biosynthesis (glycan metabolism) in Vespula germanica.
